Organism: Barnesiella viscericola DSM 18177. Proteins placed by automatic annotation (unreviewed entries).

Sub-pathway: XMP from IMP
Step 1 of 1: IMP dehydrogenase (EC 1.1.1.205). Genes: guaB (BARVI_12880, W0EV85)
  IMP + NAD(+) + H2O = XMP + NADH + H(+) [RHEA:11708]

Pathway: XMP biosynthesis via de novo pathway (purine metabolism) in Barnesiella viscericola DSM 18177.
